MapMan bin: Coenzyme metabolism > FMN/FAD biosynthesis > FAD synthetase (RibF)
Species: Oropetium thomaeum
Database: MapMan bin assignment (PLAZA 5.0)
Identifier: 7.10.11
Parent bin: Coenzyme metabolism > FMN/FAD biosynthesis

Genes assigned to this bin (1):
- Ot_Chr4_gn35084
